Organism: Davidia involucrata
Source: MapMan bin assignment (PLAZA 5.0)

Genes assigned to this bin (1):
- Dinv12599

MapMan bin: Lipid metabolism > phytosterol biosynthesis > plant sterol pathway > obtusifoliol 14-alpha demethylase
Identifier: 5.5.1.2
Parent bin: Lipid metabolism > phytosterol biosynthesis > plant sterol pathway
